# TGF-beta signaling pathway - Ceratitis capitata (Mediterranean fruit fly)
KEGG pathway ccat04350
Organism: Ceratitis capitata (Mediterranean fruit fly) (Eukaryotes > Animals > Insects > Diptera)
Derived from the reference map by orthology, which does not show that the pathway is active here.
Only part of this genome's gene assignments is listed here.
Class: Environmental Information Processing > Signal transduction

Interactions and regulation (reference wiring, genes placed by orthology)
  dpp activates tkv/sax.
  tkv/sax activates Mad by phosphorylation.
  tkv/sax binds wit.
  sog inhibits dpp/gbb.
  dpp/gbb activates wit.
  Mad activates Med.
  The complex of Med + Mad induces expression of emc.
  rl inhibits Mad and Smox.
  Smox activates Med.
  101448943 [TMEM53] inhibits Mad.
  MAN1 inhibits Mad and Smox.
  babo activates Smox by phosphorylation.
  Dad inhibits Smox and Mad.
  Dad binds Smurf.
  Smurf inhibits babo.
  Sara dissociates from Smox.
  The complex of Med + Smox activates the complex of Dp + E2f2 + 101461385 [RBL1].
  The complex of Dp + E2f2 + 101461385 [RBL1] represses expression of Myc.
  The complex of SkpA/105665564 [SKP1] + Cul1 + Roc1a/101454374 [RBX1] inhibits Smox.
  101451703 [SKI] binds the complex of Smr + HDAC1 + Sin3A.
  The complex of 101451703 [SKI] + Smr + HDAC1 + Sin3A inhibits Med.
  achi inhibits Smox.
  sax activates Smox by phosphorylation.
  Rho1 activates 101450450 [ROCK1].
  mts/Pp2A-29B activates S6k by dephosphorylation.

Genes
  SkpA (101453432): S-phase kinase-associated protein 1 [K03094]
  105665564: SKP1-like protein 1A [K03094]
  Cul1 (101458358): cullin 1 [K03347]
  Pp2A-29B (101462621): serine/threonine-protein phosphatase PP2A 65 kDa regulatory subunit isoform X1 [K03456]
  Roc1a (101452937): RING-box protein 1A [K03868; EC 2.3.2.32]
  101454374: RING-box protein 1 [K03868; EC 2.3.2.32]
  rl (101461903): mitogen-activated protein kinase ERK-A [K04371; EC 2.7.11.24]
  Myc (101454507): myc protein [K04377]
  mts (101450316): serine/threonine-protein phosphatase PP2A [K04382; EC 3.1.3.16]
  nej (101460899): histone acetyltransferase p300 isoform X1 [K04498; EC 2.3.1.48]
  Med (101448903): mothers against decapentaplegic homolog 4 [K04501]
  Rho1 (101451480): ras-like GTP-binding protein Rho1 [K04513]
  101450450: rho-associated protein kinase 1 isoform X1 [K04514; EC 2.7.11.39]
  Smr (101459296): uncharacterized protein LOC101459296 isoform X1 [K04650]
  sog (101448900): chordin [K04657]
  dpp (101459049): bone morphogenetic protein 4 [K04662]
  wit (101460483): bone morphogenetic protein receptor type-2 [K04671; EC 2.7.11.30]
  babo (101448586): TGF-beta receptor type-1 isoform X2 [K04674; EC 2.7.11.30]
  sax (101456216): activin receptor type-1 isoform X2 [K04675; EC 2.7.11.30]
  Mad (101453460): mothers against decapentaplegic homolog 1 [K04676]
  Dad (101448285): mothers against decapentaplegic homolog 6 [K04677]
  Smurf (101457103): E3 ubiquitin-protein ligase Smurf1 [K04678; EC 2.3.2.26]
  Sara (101462734): MAD, mothers against decapentaplegic interacting protein [K04679]
  101461385: retinoblastoma family protein [K04681]
  E2f2 (101455035): transcription factor E2F2 [K04682]
  Dp (101452627): transcription factor Dp isoform X1 [K04683]
  S6k (101454982): ribosomal protein S6 kinase beta-2 [K04688; EC 2.7.11.1]
  HDAC1 (101457475): histone deacetylase Rpd3 isoform X1 [K06067; EC 3.5.1.98]
  Sin3A (101458599): uncharacterized protein LOC101458599 isoform X1 [K11644]
  tkv (101458302): bone morphogenetic protein receptor type-1B isoform X1 [K13578; EC 2.7.11.30]
  put (101454474): activin receptor type-2A [K13596; EC 2.7.11.30]
  gbb (101453105): bone morphogenetic protein 7 [K16621]
  emc (101449692): protein extra-macrochaetae [K17696]
  achi (101450452): uncharacterized protein LOC101450452 isoform X1 [K19383]
  MAN1 (101454012): inner nuclear membrane protein Man1 [K19410]
  101448582: thrombospondin type-1 domain-containing protein 4 [K23377]
  loh (101463380): thrombospondin type-1 domain-containing protein 4 isoform X3 [K23377]
  Smox (101457547): mothers against decapentaplegic homolog 3 [K23605]
  101451703: Ski oncogene [K26503]
  101448943: transmembrane protein 53 [K28359]
